beta-Alanine metabolism - Hymenobacter sediminicola
KEGG pathway hsk00410
Organism: Hymenobacter sediminicola (Prokaryotes > Bacteria > Bacteroidota > Hymenobacter)
Derived from the reference map by orthology, which does not show that the pathway is active here.
Only part of this genome's gene assignments is listed here.
Class: Metabolism > Metabolism of other amino acids

## Pyrimidine degradation, uracil => beta-alanine, thymine => 3-aminoisobutanoate (module M00046, complete in this genome)
1. Uracil <=> 5,6-Dihydrouracil. 5,6-Dihydrouracil + NAD+ <=> Uracil + NADH + H+ (R00977, EC 1.3.1.1). Catalysed by dihydropyrimidine dehydrogenase (NAD+) subunit PreT: H4317_13025; dihydropyrimidine dehydrogenase (NAD+) subunit PreA: preA (H4317_13020).
2. 5,6-Dihydrouracil <=> 3-Ureidopropionate. 5,6-Dihydrouracil + H2O <=> 3-Ureidopropionate (R02269, EC 3.5.2.2). Catalysed by dihydropyrimidinase: hydA (H4317_13035).
3. 3-Ureidopropionate <=> beta-Alanine. 3-Ureidopropionate + H2O <=> beta-Alanine + CO2 + Ammonia (R00905, EC 3.5.1.6). Catalysed by beta-ureidopropionase: H4317_13030.
4. New starting compound: Thymine => (R)-5,6-Dihydrothymine. (R)-5,6-Dihydrothymine + NAD+ <=> Thymine + NADH + H+ (R11026, EC 1.3.1.1). Catalysed by dihydropyrimidine dehydrogenase (NAD+) subunit PreT: H4317_13025; dihydropyrimidine dehydrogenase (NAD+) subunit PreA: preA.
5. (R)-5,6-Dihydrothymine => (R)-3-Ureidoisobutyrate. (R)-5,6-Dihydrothymine + H2O <=> (R)-3-Ureidoisobutyrate (R03055, EC 3.5.2.2). Catalysed by dihydropyrimidinase: hydA.
6. (R)-3-Ureidoisobutyrate => (R)-3-Amino-2-methylpropanoate. (R)-3-Ureidoisobutyrate + H2O <=> (R)-3-Amino-2-methylpropanoate + CO2 + Ammonia (R04666, EC 3.5.1.6). Catalysed by beta-ureidopropionase: H4317_13030.

## Further reactions
- Propanoyl-CoA <=> Propenoyl-CoA. Electron-transferring flavoprotein + Propanoyl-CoA <=> Reduced electron-transferring flavoprotein + Propenoyl-CoA (R04432, EC 1.3.8.1). Catalysed by butyryl-CoA dehydrogenase: H4317_03060.
- 3-Oxopropanoate => Acetyl-CoA. 3-Oxopropanoate + CoA + NAD+ <=> Acetyl-CoA + CO2 + NADH + H+ (R00705, EC 1.2.1.18, 1.2.1.27). Catalysed by malonate-semialdehyde dehydrogenase (acetylating) / methylmalonate-semialdehyde dehydrogenase: H4317_13045.
- 3-Oxopropanoate => Acetyl-CoA. 3-Oxopropanoate + CoA + NADP+ <=> Acetyl-CoA + CO2 + NADPH + H+ (R00706, EC 1.2.1.18). Catalysed by malonate-semialdehyde dehydrogenase (acetylating) / methylmalonate-semialdehyde dehydrogenase: H4317_13045.
- beta-Alanine <=> 3-Oxopropanoate. beta-Alanine + 2-Oxoglutarate <=> 3-Oxopropanoate + L-Glutamate (R00908, EC 2.6.1.55). Catalysed by taurine---2-oxoglutarate transaminase: H4317_13040.
- beta-Alanine => Pantothenate. ATP + (R)-Pantoate + beta-Alanine <=> AMP + Diphosphate + Pantothenate (R02473, EC 6.3.2.1). Catalysed by pantoate--beta-alanine ligase: H4317_19270.
- L-Aspartate => beta-Alanine. L-Aspartate <=> beta-Alanine + CO2 (R00489, EC 4.1.1.11). Catalysed by aspartate 1-decarboxylase: H4317_19265.
- 3-Aminopropanal => beta-Alanine. 3-Aminopropanal + NAD+ + H2O <=> beta-Alanine + NADH + H+ (R00904, EC 1.2.1.3). Catalysed by aldehyde dehydrogenase (NAD+): H4317_02070.
- 4-Aminobutyraldehyde => 4-Aminobutanoate. 4-Aminobutyraldehyde + NAD+ + H2O <=> 4-Aminobutanoate + NADH + H+ (R02549, EC 1.2.1.3). Catalysed by aldehyde dehydrogenase (NAD+): H4317_02070.

## Modules complete in this genome
- Pyrimidine degradation, uracil => beta-alanine, thymine => 3-aminoisobutanoate (M00046)
